# RNA processing > organelle machinery > RNA modification > rRNA methylation

Organism: Quercus lobata
Source: MapMan bin assignment (PLAZA 5.0)

RNA processing > organelle machinery > RNA modification > rRNA methylation > rRNA methyltransferase (CMAL) (2):
QL07p037905, LOC115972483

Identifier: 16.11.3.2
Parent bin: RNA processing > organelle machinery > RNA modification
Child terms with annotated genes: RNA processing > organelle machinery > RNA modification > rRNA methylation > rRNA methyltransferase (CMAL) (2)
